Receptor: Ptprc
Organism: Rattus norvegicus
Protein name: Receptor-type tyrosine-protein phosphatase C

Ligands in cell-cell communication lists:
Cd22: listed by ConnectomeDB2025; inferred from the human pair; PMID 12115612, 7537381
Lgals1 (Galectin-1): listed by ConnectomeDB2025; inferred from the human pair; PMID 10369126
Lgals9 (Galectin-9): listed by ConnectomeDB2025; inferred from the human pair; PMID 30120235
Mrc1: listed by ConnectomeDB2025; inferred from the human pair; PMID 10575006
Sema4d: listed by ConnectomeDB2025; inferred from the human pair; PMID 8955171